L-threonine degradation via oxydo-reductase pathway in Streptomyces glebosus

Class: Amino-acid degradation. Proteins placed by automatic annotation (unreviewed entries).

Sub-pathway: glycine from L-threonine
Step 1 of 2: L-threonine 3-dehydrogenase (EC 1.1.1.103). Genes: tdh (Sgleb_68860, A0A640T537)
  L-threonine + NAD(+) = (2S)-2-amino-3-oxobutanoate + NADH + H(+) [RHEA:13161]
Step 2 of 2: glycine C-acetyltransferase (EC 2.3.1.29). Genes: kbl (Sgleb_68870, A0A640T6P2)
  glycine + acetyl-CoA = (2S)-2-amino-3-oxobutanoate + CoA [RHEA:20736]
